Organism: Setaria italica
Source: MapMan bin assignment (PLAZA 5.0)

Genes assigned to this bin (2):
- Seita.5G407900
- Seita.6G223100

MapMan bin: Protein modification > phosphorylation > atypical protein kinase (RIO)
Identifier: 18.4.21
Parent bin: Protein modification > phosphorylation
